Cationic antimicrobial peptide (CAMP) resistance - Gloeothece citriformis
KEGG pathway cyc01503
Organism: Gloeothece citriformis (Prokaryotes > Bacteria > Cyanobacteriota > Gloeothece)
Derived from the reference map by orthology, which does not show that the pathway is active here.
Class: Human Diseases > Drug resistance: antimicrobial

Interactions and regulation (reference wiring, genes placed by orthology):
- Key: -> activation, -| inhibition, => induced expression, =| repressed expression, --- binding, -+- dissociation, ..> indirect effect, -/- lost interaction, ... state change.
- PCC7424_3185 [prtC] -| LL-37
- PCC7424_0775 [acrA]/PCC7424_1164 [acrA] --- PCC7424_1165 [acrB]/PCC7424_2232 [acrB]/PCC7424_2746 [acrB]
- PCC7424_5045 [lpxA] -> KDO2-lipid A

Genes:
- PCC7424_3185: Na-Ca exchanger/integrin-beta4 [K01406; EC 3.4.24.40]
- PCC7424_1798: N-acetylmuramoyl-L-alanine amidase [K01448; EC 3.5.1.28]
- PCC7424_3123: N-acetylmuramoyl-L-alanine amidase [K01448; EC 3.5.1.28]
- PCC7424_3265: cell wall hydrolase/autolysin [K01448; EC 3.5.1.28]
- PCC7424_4815: ErfK/YbiS/YcfS/YnhG family protein [K19236]
- PCC7424_0775: efflux transporter, RND family, MFP subunit [K03585]
- PCC7424_1164: efflux transporter, RND family, MFP subunit [K03585]
- PCC7424_1165: transporter, hydrophobe/amphiphile efflux-1 (HAE1) family [K18138]
- PCC7424_2232: acriflavin resistance protein [K18138]
- PCC7424_2746: transporter, hydrophobe/amphiphile efflux-1 (HAE1) family [K18138]
- PCC7424_5045: acyl-(acyl-carrier-protein)--UDP-N-acetylglucosamine O-acyltransferase [K00677; EC 2.3.1.129]
